# Brast05G056900 targets

Organism: Brachypodium stacei
Source: PlantRegMap
Method: promoter motif matches that lie in conserved elements or pass the FunTFBS conservation filter

Targets with a functional binding site (FunTFBS) (529):
Brast01G021300, Brast01G021400, Brast01G021700, Brast01G023000, Brast01G024900, Brast01G028000, Brast01G029200, Brast01G030100, Brast01G050900, Brast01G059100, Brast01G063800, Brast01G067400, Brast01G069000, Brast01G088500, Brast01G091500, Brast01G111000, Brast01G114900, Brast01G122000, Brast01G122100, Brast01G122200, Brast01G138100, Brast01G138600, Brast01G153400, Brast01G156700, Brast01G157200,
Brast01G168300, Brast01G168900, Brast01G179400, Brast01G184800, Brast01G196500, Brast01G203700, Brast01G223900, Brast01G224800, Brast01G227300, Brast01G227500, Brast01G232300, Brast01G233100, Brast01G234000, Brast01G239200, Brast01G242100, Brast01G270500, Brast01G274900, Brast01G275000, Brast01G292000, Brast01G294200, Brast01G297500, Brast01G300300, Brast01G301700, Brast01G313100, Brast01G313200,
Brast01G314600, Brast01G317200, Brast01G317300, Brast01G321000, Brast01G321900, Brast01G329100, Brast01G329300, Brast01G335700, Brast01G337400, Brast01G337700, Brast01G343800, Brast01G348600, Brast01G349600, Brast01G349700, Brast01G353400, Brast01G355000, Brast01G363000, Brast01G376400, Brast01G384600, Brast01G401600, Brast02G001400, Brast02G001700, Brast02G002300, Brast02G022900, Brast02G036700,
Brast02G038600, Brast02G044000, Brast02G076900, Brast02G079000, Brast02G079700, Brast02G080100, Brast02G080200, Brast02G082500, Brast02G082700, Brast02G085000, Brast02G088300, Brast02G088400, Brast02G092400, Brast02G096100, Brast02G097500, Brast02G101100, Brast02G149000, Brast02G149100, Brast02G149400, Brast02G150400, Brast02G150500, Brast02G151200, Brast02G154800, Brast02G172100, Brast02G172300,
Brast02G181100, Brast02G199000, Brast02G231700, Brast02G237600, Brast02G249000, Brast02G272800, Brast02G278200, Brast02G291900, Brast02G303300, Brast02G311100, Brast02G312500, Brast02G313400, Brast02G322600, Brast02G328800, Brast02G329100, Brast02G334400, Brast02G334700, Brast02G340700, Brast02G354300, Brast02G354900, Brast02G355100, Brast02G364500, Brast02G373800, Brast02G374700, Brast02G377600,
Brast02G381700, Brast02G384800, Brast02G386500, Brast02G389000, Brast02G392400, Brast02G394600, Brast03G004900, Brast03G031000, Brast03G034000, Brast03G041700, Brast03G047700, Brast03G050400, Brast03G051200, Brast03G067300, Brast03G067400, Brast03G068000, Brast03G073100, Brast03G077700, Brast03G080600, Brast03G082400, Brast03G083900, Brast03G096700, Brast03G097900, Brast03G106900, Brast03G139600,
Brast03G140400, Brast03G141100, Brast03G148200, Brast03G148300, Brast03G156600, Brast03G160600, Brast03G160700, Brast03G161300, Brast03G165000, Brast03G165100, Brast03G179100, Brast03G182400, Brast03G191100, Brast03G193100, Brast03G199300, Brast03G205900, Brast03G216200, Brast03G221100, Brast03G229300, Brast03G233800, Brast03G235300, Brast03G235400, Brast03G246200, Brast03G252000, Brast03G257100,
Brast03G258500, Brast03G266100, Brast03G266600, Brast03G276300, Brast03G280500, Brast03G285000, Brast03G285100, Brast03G288500, Brast03G289000, Brast03G297300, Brast03G303800, Brast03G311700, Brast04G002600, Brast04G003600, Brast04G007500, Brast04G007800, Brast04G007900, Brast04G014100, Brast04G025100, Brast04G032300, Brast04G045500, Brast04G050000, Brast04G050100, Brast04G052000, Brast04G054000,
Brast04G054100, Brast04G058700, Brast04G063100, Brast04G063200, Brast04G063300, Brast04G063400, Brast04G079300, Brast04G083900, Brast04G086800, Brast04G094600, Brast04G096600, Brast04G098600, Brast04G098800, Brast04G103800, Brast04G129300, Brast04G135900, Brast04G141300, Brast04G143800, Brast04G143900, Brast04G163200, Brast04G167400, Brast04G169500, Brast04G179400, Brast04G180900, Brast04G187800,
Brast04G204200, Brast04G210700, Brast04G224300, Brast04G225000, Brast04G225100, Brast04G228600, Brast04G228900, Brast04G233500, Brast04G237300, Brast04G249500, Brast04G251900, Brast04G256100, Brast04G259500, Brast04G259900, Brast04G260300, Brast04G262000, Brast04G271100, Brast04G286400, Brast04G287400, Brast04G289000, Brast04G290600, Brast04G291600, Brast04G305300, Brast04G308600, Brast04G309100,
Brast04G312300, Brast04G318600, Brast04G322600, Brast04G325500, Brast04G326800, Brast04G330500, Brast04G333200, Brast04G334300, Brast04G339300, Brast04G341500, Brast04G341600, Brast05G005400, Brast05G005500, Brast05G015600, Brast05G025600, Brast05G040000, Brast05G043700, Brast05G048700, Brast05G054200, Brast05G058900, Brast05G070300, Brast05G071800, Brast05G093500, Brast05G107700, Brast05G108700,
Brast05G111400, Brast05G115000, Brast05G115300, Brast05G122300, Brast05G122400, Brast05G122800, Brast05G124300, Brast05G128500, Brast05G138000, Brast05G151400, Brast05G151500, Brast05G153900, Brast05G154800, Brast05G154900, Brast05G165900, Brast05G173100, Brast05G174800, Brast05G181600, Brast05G183800, Brast05G184100, Brast05G189800, Brast05G197500, Brast05G197600, Brast05G199800, Brast05G201600,
Brast05G201700, Brast05G221700, Brast05G222100, Brast05G226700, Brast05G239000, Brast05G243700, Brast05G251000, Brast05G251500, Brast05G260600, Brast05G264400, Brast05G274000, Brast05G288800, Brast05G289800, Brast05G301700, Brast05G301900, Brast06G022900, Brast06G031700, Brast06G033600, Brast06G035100, Brast06G035700, Brast06G038500, Brast06G041200, Brast06G049700, Brast06G058800, Brast06G061500,
Brast06G067600, Brast06G102100, Brast06G112100, Brast06G120600, Brast06G120900, Brast06G121800, Brast06G127600, Brast06G134200, Brast06G136700, Brast06G153500, Brast06G162000, Brast06G170900, Brast06G174200, Brast06G178800, Brast06G183500, Brast06G207300, Brast06G212300, Brast06G214400, Brast06G214500, Brast06G215000, Brast06G216000, Brast06G220200, Brast06G223600, Brast06G224800, Brast06G229100,
Brast06G230900, Brast06G240400, Brast06G241100, Brast06G247500, Brast07G001000, Brast07G003600, Brast07G013800, Brast07G018100, Brast07G028100, Brast07G028400, Brast07G028500, Brast07G028800, Brast07G028900, Brast07G032000, Brast07G034800, Brast07G042200, Brast07G042300, Brast07G044600, Brast07G044800, Brast07G048800, Brast07G048900, Brast07G056700, Brast07G059500, Brast07G067800, Brast07G068100,
Brast07G069100, Brast07G073200, Brast07G089400, Brast07G091900, Brast07G094100, Brast07G096600, Brast07G109300, Brast07G113900, Brast07G118500, Brast07G121200, Brast07G143500, Brast07G146300, Brast07G146900, Brast07G173200, Brast07G174200, Brast07G184700, Brast07G186400, Brast07G188600, Brast07G190900, Brast07G191600, Brast07G197500, Brast07G200800, Brast07G200900, Brast07G208300, Brast07G210800,
Brast07G230700, Brast07G233400, Brast07G237500, Brast07G237600, Brast08G002000, Brast08G007400, Brast08G011700, Brast08G013300, Brast08G013800, Brast08G020400, Brast08G021800, Brast08G028500, Brast08G028800, Brast08G030700, Brast08G047000, Brast08G047100, Brast08G063100, Brast08G079600, Brast08G088800, Brast08G100600, Brast08G100700, Brast08G110400, Brast08G115500, Brast08G119500, Brast08G128100,
Brast08G140200, Brast08G147300, Brast08G153400, Brast08G164400, Brast08G169900, Brast08G170800, Brast08G176000, Brast08G180000, Brast08G186600, Brast08G200500, Brast08G202500, Brast08G214300, Brast08G221000, Brast08G222900, Brast08G223000, Brast08G223700, Brast08G226200, Brast08G228200, Brast08G243600, Brast08G243900, Brast09G016300, Brast09G023200, Brast09G024700, Brast09G041900, Brast09G045500,
Brast09G046100, Brast09G047300, Brast09G066700, Brast09G069100, Brast09G072500, Brast09G077300, Brast09G079300, Brast09G082300, Brast09G086700, Brast09G088100, Brast09G096300, Brast09G116400, Brast09G130400, Brast09G152300, Brast09G160200, Brast09G163700, Brast09G163800, Brast09G164000, Brast09G166400, Brast09G166700, Brast09G167800, Brast09G172700, Brast09G175000, Brast09G188100, Brast09G191000,
Brast09G192400, Brast09G195000, Brast09G198700, Brast09G199300, Brast09G201200, Brast09G210700, Brast09G214400, Brast09G215200, Brast09G229900, Brast09G241100, Brast09G244800, Brast09G253700, Brast09G255200, Brast09G256700, Brast09G257000, Brast09G261000, Brast09G270700, Brast10G006400, Brast10G007700, Brast10G008500, Brast10G009500, Brast10G012100, Brast10G026600, Brast10G026700, Brast10G038300,
Brast10G043100, Brast10G060400, Brast10G061000, Brast10G062900, Brast10G063500, Brast10G066900, Brast10G076700, Brast10G076800, Brast10G080600, Brast10G085600, Brast10G093600, Brast10G097000, Brast10G100200, Brast10G113500, Brast10G120600, Brast10G121200, Brast10G121800, Brast10G128300, Brast10G149700, Brast10G151800, Brast10G164100, Brast10G171200, Brast10G177000, Brast10G185400, Brast10G186800,
Brast10G186900, Brast10G187500, Brast10G193400, Brast10G195000

Targets with a motif in a conserved element (1166):
Brast02G273400, Brast10G111400, Brast02G388600, Brast03G088400, Brast05G056900, Brast02G291800, Brast05G271200, Brast09G246200, Brast05G193100, Brast07G101900, Brast05G214400, Brast01G128600, Brast05G292400, Brast07G193300, Brast08G019500, Brast08G149400, Brast07G123700, Brast04G061000, Brast07G202500, Brast02G082400, Brast01G366800, Brast01G358100, Brast04G295400, Brast07G104200, Brast08G194000,
Brast09G063600, Brast06G108500, Brast01G131500, Brast05G258500, Brast02G296800, Brast04G211200, Brast05G152700, Brast05G020700, Brast08G105900, Brast01G406200, Brast09G149100, Brast06G247400, Brast03G173200, Brast06G035600, Brast04G118900, Brast10G200900, Brast03G134100, Brast01G289000, Brast06G008500, Brast04G171300, Brast01G393000, Brast01G026700, Brast08G239400, Brast01G005300, Brast04G094200,
Brast03G018200, Brast02G036800, Brast02G224300, Brast05G210400, Brast04G098000, Brast07G182600, Brast04G154200, Brast02G393700, Brast02G323500, Brast01G386200, Brast04G318300, Brast06G082800, Brast01G046000, Brast04G335200, Brast05G251700, Brast01G049600, Brast07G167900, Brast04G005300, Brast07G027100, Brast08G089400, Brast02G073100, Brast04G336900, Brast01G397900, Brast02G287800, Brast09G172600,
Brast01G152900, Brast09G055500, Brast03G182500, Brast04G295200, Brast04G019100, Brast10G070700, Brast02G203900, Brast02G009000, Brast01G207500, Brast02G276600, Brast04G286100, Brast02G142400, Brast02G317000, Brast10G060100, Brast01G173400, Brast06G092500, Brast01G156200, Brast03G281500, Brast01G167300, Brast02G366900, Brast06G106900, Brast05G168700, Brast01G395500, Brast08G124700, Brast01G379700,
Brast01G176000, Brast01G314100, Brast06G120400, Brast02G093700, Brast10G011000, Brast01G411500, Brast04G124000, Brast08G199300, Brast05G221600, Brast10G095800, Brast01G144200, Brast01G045900, Brast02G010200, Brast08G079200, Brast02G011800, Brast06G106000, Brast02G327600, Brast07G048700, Brast01G120500, Brast01G179900, Brast04G274000, Brast05G116700, Brast05G197400, Brast01G110200, Brast07G070600,
Brast02G391100, Brast02G370800, Brast01G383300, Brast10G014900, Brast01G183800, Brast09G189300, Brast01G389900, Brast01G033900, Brast01G007900, Brast02G229900, Brast04G176400, Brast04G068500, Brast04G094500, Brast06G057600, Brast02G035500, Brast04G031800, Brast06G078700, Brast08G026700, Brast01G305900, Brast01G205100, Brast01G323600, Brast09G119000, Brast06G074500, Brast08G055100, Brast08G063400,
Brast05G266000, Brast04G088300, Brast02G087600, Brast01G160800, Brast06G129000, Brast02G108400, Brast10G090500, Brast02G363500, Brast01G333600, Brast08G197200, Brast02G009400, Brast08G072700, Brast01G126200, Brast02G272300, Brast09G099200, Brast08G052800, Brast04G068900, Brast04G051600, Brast06G124100, Brast06G014200, Brast04G130500, Brast10G019800, Brast10G187700, Brast07G207600, Brast03G010800,
Brast04G199900, Brast04G048200, Brast02G281900, Brast08G077400, Brast07G220200, Brast09G154400, Brast03G170100, Brast04G308200, Brast03G007800, Brast01G240700, Brast02G308700, Brast01G371100, Brast07G004900, Brast05G147000, Brast01G376300, Brast01G414500, Brast09G189600, Brast04G117700, Brast02G248100, Brast06G202000, Brast03G056500, Brast01G346100, Brast08G046200, Brast04G049100, Brast04G063900,
Brast03G183500, Brast04G258800, Brast01G391500, Brast08G226700, Brast03G031700, Brast02G078800, Brast09G153900, Brast06G112400, Brast07G226700, Brast10G139000, Brast03G278900, Brast08G075100, Brast03G013600, Brast06G188100, Brast04G273100, Brast02G145100, Brast06G247200, Brast09G152100, Brast05G253300, Brast04G081100, Brast03G200900, Brast02G124600, Brast02G391200, Brast08G184200, Brast01G336600,
Brast01G343500, Brast02G132200, Brast10G157200, Brast05G079600, Brast10G053500, Brast10G039500, Brast07G106500, Brast04G252900, Brast01G315900, Brast02G091300, Brast01G334500, Brast01G298000, Brast08G226800, Brast08G130800, Brast05G268200, Brast04G313900, Brast01G241200, Brast01G049500, Brast09G155000, Brast03G145300, Brast03G288900, Brast02G122000, Brast02G093500, Brast02G085900, Brast06G058200,
Brast01G128200, Brast07G026900, Brast08G177600, Brast01G180000, Brast02G190800, Brast07G019900, Brast02G119400, Brast03G249600, Brast08G227200, Brast01G406100, Brast01G106800, Brast01G182400, Brast08G108400, Brast06G104200, Brast01G034900, Brast04G315600, Brast01G126900, Brast07G244900, Brast01G319600, Brast05G026700, Brast04G004400, Brast08G112200, Brast08G106800, Brast05G108600, Brast04G195700,
Brast08G115300, Brast01G276200, Brast03G239000, Brast09G119100, Brast01G010100, Brast05G109800, Brast05G262700, Brast03G189000, Brast10G140100, Brast01G208200, Brast04G172800, Brast01G029400, Brast08G024500, Brast02G173800, Brast09G212400, Brast07G089800, Brast02G123300, Brast04G153500, Brast03G308800, Brast01G056000, Brast03G228400, Brast01G073000, Brast05G264900, Brast02G076600, Brast10G076600,
Brast03G001700, Brast01G005000, Brast04G249300, Brast01G154500, Brast05G178700, Brast02G245100, Brast03G044200, Brast04G294900, Brast05G190100, Brast09G260000, Brast07G089300, Brast01G193600, Brast03G050700, Brast01G374600, Brast10G064800, Brast01G351600, Brast02G033200, Brast06G206400, Brast02G285600, Brast02G022500, Brast06G006100, Brast04G033700, Brast10G006600, Brast01G150800, Brast10G139700,
Brast04G179300, Brast01G364400, Brast02G333100, Brast02G096600, Brast06G178200, Brast10G034400, Brast02G193400, Brast06G059800, Brast06G022400, Brast10G095000, Brast10G011400, Brast10G010500, Brast09G149300, Brast04G287500, Brast02G386600, Brast08G032400, Brast05G210300, Brast03G240300, Brast02G360100, Brast07G196800, Brast07G221000, Brast06G088600, Brast04G002500, Brast10G156300, Brast03G208900,
Brast10G154700, Brast07G115700, Brast01G361800, Brast05G164700, Brast01G325000, Brast01G096100, Brast04G317600, Brast01G130300, Brast01G014600, Brast01G212200, Brast07G213800, Brast01G412000, Brast03G025800, Brast01G403700, Brast08G017600, Brast02G300200, Brast04G319200, Brast05G023400, Brast05G046700, Brast01G157800, Brast10G035600, Brast06G031800, Brast02G002700, Brast04G102800, Brast02G351400,
Brast07G049700, Brast04G191400, Brast01G276900, Brast02G246300, Brast07G050000, Brast03G307100, Brast10G009700, Brast06G235300, Brast04G184500, Brast01G104900, Brast05G281800, Brast01G088200, Brast04G192000, Brast07G216800, Brast02G174400, Brast04G257200, Brast01G353900, Brast01G285000, Brast08G018900, Brast08G148100, Brast05G220000, Brast08G042600, Brast06G130600, Brast10G117700, Brast06G107500,
Brast05G018500, Brast07G159400, Brast06G009600, Brast05G116600, Brast01G412200, Brast06G170800, Brast08G231400, Brast02G066400, Brast01G090900, Brast02G063600, Brast04G108200, Brast04G039700, Brast01G101000, Brast06G051000, Brast08G194700, Brast01G034600, Brast01G244300, Brast01G225200, Brast08G040400, Brast05G252800, Brast01G206200, Brast03G022200, Brast07G192300, Brast04G296500, Brast06G196900,
Brast02G113400, Brast04G125900, Brast04G080900, Brast02G127000, Brast01G265300, Brast04G008200, Brast02G138200, Brast04G149000, Brast09G122600, Brast05G252700, Brast05G046000, Brast02G160700, Brast09G076600, Brast09G241300, Brast05G000600, Brast08G214600, Brast02G009300, Brast04G136300, Brast01G041700, Brast01G085600, Brast02G382500, Brast02G045800, Brast04G212500, Brast01G395600, Brast09G239000,
Brast01G052600, Brast03G279300, Brast02G066200, Brast05G263400, Brast01G411300, Brast02G197700, Brast07G091400, Brast02G034200, Brast09G114300, Brast06G010300, Brast05G235000, Brast04G221000, Brast04G206100, Brast02G011500, Brast05G050500, Brast02G256400, Brast05G286700, Brast03G102200, Brast01G191000, Brast04G327400, Brast05G023500, Brast01G370600, Brast01G199600, Brast05G098300, Brast04G176900,
Brast06G178700, Brast08G223500, Brast02G250100, Brast01G109200, Brast01G028900, Brast05G014900, Brast01G273400, Brast03G231500, Brast06G033500, Brast04G070400, Brast05G140000, Brast08G031100, Brast01G315400, Brast01G027300, Brast03G013700, Brast02G371900, Brast04G077500, Brast04G312500, Brast04G262900, Brast02G055900, Brast06G002300, Brast02G021600, Brast04G189800, Brast10G062200, Brast09G142900,
Brast07G154900, Brast05G149600, Brast01G282500, Brast01G394300, Brast07G149800, Brast01G089100, Brast10G056600, Brast07G165800, Brast10G093400, Brast04G281300, Brast02G105900, Brast07G041500, Brast01G348900, Brast03G189500, Brast02G127900, Brast04G030900, Brast01G080700, Brast04G249800, Brast05G159500, Brast06G023000, Brast03G273600, Brast01G251000, Brast04G010600, Brast04G010500, Brast01G324900,
Brast03G164300, Brast06G078900, Brast05G109000, Brast04G069300, Brast01G195800, Brast04G150700, Brast02G299800, Brast08G046100, Brast09G017100, Brast04G172400, Brast03G044100, Brast04G030400, Brast05G164800, Brast08G014800, Brast01G085700, Brast09G007200, Brast01G041800, Brast06G108600, Brast06G197500, Brast07G030100, Brast04G001400, Brast05G276600, Brast09G152200, Brast09G227900, Brast06G045200,
Brast09G182200, Brast10G029500, Brast02G112000, Brast01G184200, Brast06G068200, Brast08G006200, Brast08G070400, Brast04G018300, Brast02G027100, Brast01G359400, Brast06G218900, Brast02G290500, Brast01G100400, Brast02G132000, Brast01G413700, Brast06G075200, Brast02G291700, Brast01G030700, Brast02G350000, Brast02G370100, Brast01G295800, Brast08G037800, Brast01G097900, Brast02G128300, Brast09G156500,
Brast09G208700, Brast07G242400, Brast04G228100, Brast03G304900, Brast04G114500, Brast03G218700, Brast01G047500, Brast02G182100, Brast01G377100, Brast02G308000, Brast07G115000, Brast09G123800, Brast04G096100, Brast05G009400, Brast05G149900, Brast10G080100, Brast01G394500, Brast01G142300, Brast06G112900, Brast08G109500, Brast01G386900, Brast01G412100, Brast01G046900, Brast07G044000, Brast03G209000,
Brast05G148400, Brast02G277100, Brast07G201400, Brast06G028200, Brast10G026000, Brast07G027200, Brast03G087000, Brast02G113200, Brast09G174200, Brast08G117200, Brast02G339300, Brast06G036300, Brast05G280200, Brast10G155700, Brast07G069200, Brast07G178900, Brast07G117500, Brast03G002700, Brast02G251800, Brast04G072100, Brast10G072800, Brast08G134900, Brast02G182600, Brast03G204200, Brast05G022400,
Brast02G255800, Brast01G013600, Brast02G223400, Brast01G148700, Brast08G095600, Brast05G124000, Brast02G068800, Brast02G082300, Brast02G003100, Brast08G198600, Brast01G195100, Brast01G076400, Brast06G096200, Brast06G116400, Brast01G049800, Brast07G043000, Brast01G130200, Brast04G034100, Brast09G264600, Brast02G384300, Brast05G127500, Brast02G202100, Brast03G109000, Brast05G286300, Brast08G209600,
Brast05G154200, Brast01G047600, Brast02G390700, Brast04G056200, Brast01G018800, Brast08G095400, Brast06G086500, Brast05G286400, Brast01G136900, Brast03G092700, Brast10G064700, Brast01G015800, Brast08G033600, Brast09G134600, Brast02G336300, Brast04G129200, Brast03G164600, Brast01G095800, Brast02G096400, Brast10G050900, Brast01G072300, Brast04G325400, Brast06G118000, Brast10G011500, Brast04G099500,
Brast04G184900, Brast02G287300, Brast09G259400, Brast01G035700, Brast08G063200, Brast09G237100, Brast10G053200, Brast04G019800, Brast04G266900, Brast04G074700, Brast06G086700, Brast08G173700, Brast04G101200, Brast09G051200, Brast06G027900, Brast07G026500, Brast01G010200, Brast06G226300, Brast08G049100, Brast01G270900, Brast08G020600, Brast01G100700, Brast02G146100, Brast01G187400, Brast04G084300,
Brast10G080900, Brast06G195000, Brast02G362600, Brast07G153100, Brast05G110600, Brast02G138600, Brast05G113400, Brast09G145700, Brast06G175100, Brast10G080800, Brast06G122800, Brast04G286300, Brast01G172500, Brast01G226200, Brast02G277000, Brast08G030600, Brast10G104800, Brast06G217800, Brast01G369100, Brast08G044200, Brast10G022800, Brast02G211000, Brast07G189700, Brast05G145800, Brast01G414300,
Brast02G357000, Brast09G124000, Brast02G002000, Brast02G002400, Brast04G008700, Brast07G046700, Brast05G036500, Brast08G163000, Brast02G103900, Brast03G057700, Brast02G384700, Brast07G065500, Brast04G047000, Brast05G047400, Brast02G338000, Brast05G140700, Brast04G075300, Brast08G081200, Brast03G294200, Brast02G180800, Brast01G289400, Brast03G297500, Brast01G394200, Brast09G258800, Brast04G136400,
Brast08G082300, Brast04G207600, Brast09G035600, Brast02G250300, Brast01G036400, Brast02G064100, Brast04G257500, Brast05G005600, Brast01G013300, Brast06G086200, Brast02G307300, Brast09G074100, Brast03G261300, Brast05G063500, Brast07G027000, Brast07G063500, Brast10G172400, Brast08G032500, Brast10G060800, Brast03G087200, Brast02G015700, Brast04G320500, Brast02G369100, Brast04G036500, Brast10G171100,
Brast08G016700, Brast08G228700, Brast08G094200, Brast03G308700, Brast02G000500, Brast04G101000, Brast09G233800, Brast10G147600, Brast03G025600, Brast09G082000, Brast03G154700, Brast07G047800, Brast09G158000, Brast09G164500, Brast02G356600, Brast06G121400, Brast05G028900, Brast01G273000, Brast08G033700, Brast03G043200, Brast08G023200, Brast08G205500, Brast08G247600, Brast08G144800, Brast04G071200,
Brast02G356400, Brast01G008800, Brast06G228800, Brast09G104200, Brast04G060900, Brast02G061000, Brast09G115000, Brast01G007000, Brast08G107700, Brast04G167300, Brast02G384600, Brast01G013400, Brast02G022700, Brast04G284300, Brast03G205000, Brast09G016400, Brast03G041300, Brast01G048800, Brast05G179200, Brast10G154800, Brast01G133800, Brast06G021500, Brast05G209100, Brast03G021300, Brast02G178000,
Brast05G065000, Brast04G121400, Brast07G117700, Brast08G076900, Brast08G017100, Brast01G030600, Brast01G299600, Brast04G107900, Brast05G214000, Brast02G240100, Brast07G242500, Brast07G206100, Brast10G122300, Brast06G006500, Brast10G100900, Brast09G019400, Brast04G229000, Brast08G086600, Brast10G084900, Brast01G174000, Brast04G005700, Brast06G237800, Brast10G070500, Brast05G178500, Brast04G056900,
Brast07G245000, Brast09G144000, Brast08G229400, Brast04G086500, Brast10G000500, Brast01G360300, Brast01G224400, Brast09G227700, Brast04G101300, Brast08G039500, Brast01G016600, Brast02G081200, Brast01G057700, Brast04G044200, Brast06G077200, Brast08G067100, Brast01G009500, Brast04G106100, Brast10G014800, Brast02G308600, Brast05G103600, Brast02G047800, Brast06G092600, Brast02G324500, Brast08G096900,
Brast01G008500, Brast01G010700, Brast07G022000, Brast04G029700, Brast01G375100, Brast04G218400, Brast03G051600, Brast01G094100, Brast08G158200, Brast01G168100, Brast08G161500, Brast10G005000, Brast08G157500, Brast09G250800, Brast05G114400, Brast02G337000, Brast07G030000, Brast10G138900, Brast10G050700, Brast06G056400, Brast04G146100, Brast02G182700, Brast02G327400, Brast07G065600, Brast05G028600,
Brast09G225500, Brast02G272500, Brast05G153000, Brast03G307200, Brast03G269000, Brast05G207600, Brast01G051200, Brast10G193700, Brast04G119100, Brast04G003500, Brast02G015600, Brast10G061400, Brast10G137000, Brast01G377200, Brast06G035800, Brast05G111600, Brast08G002900, Brast04G252800, Brast01G011400, Brast03G204900, Brast06G093800, Brast03G310900, Brast05G210700, Brast04G334800, Brast08G121500,
Brast03G000100, Brast03G288400, Brast03G153200, Brast01G043400, Brast05G214300, Brast03G066800, Brast05G178400, Brast09G005700, Brast05G182700, Brast04G216500, Brast07G219000, Brast03G186400, Brast02G183900, Brast10G169200, Brast04G062500, Brast03G022500, Brast04G191300, Brast02G265400, Brast05G151200, Brast06G024000, Brast04G048100, Brast10G081400, Brast03G017700, Brast01G125400, Brast05G292800,
Brast09G231300, Brast05G100000, Brast09G048700, Brast04G070800, Brast07G048600, Brast02G108700, Brast01G076600, Brast09G202100, Brast10G051900, Brast09G244700, Brast04G303200, Brast03G127000, Brast05G198700, Brast02G142100, Brast08G112700, Brast09G151300, Brast01G399600, Brast04G091400, Brast01G071700, Brast04G244200, Brast06G001700, Brast02G357500, Brast03G225700, Brast02G349000, Brast01G058900,
Brast06G009200, Brast01G356700, Brast08G019600, Brast01G082400, Brast02G052200, Brast02G343100, Brast06G166300, Brast01G220200, Brast08G089500, Brast05G146900, Brast03G312400, Brast02G133400, Brast03G050800, Brast02G263000, Brast10G153400, Brast09G122800, Brast10G201000, Brast06G015100, Brast08G053200, Brast06G129100, Brast09G270100, Brast06G093400, Brast05G213400, Brast04G041600, Brast01G328600,
Brast01G099100, Brast01G251500, Brast02G061400, Brast01G251600, Brast10G107900, Brast02G189700, Brast10G148500, Brast03G281600, Brast03G070000, Brast01G398700, Brast09G018200, Brast02G229200, Brast07G041600, Brast04G151700, Brast01G117700, Brast07G178600, Brast01G191400, Brast01G196800, Brast03G042300, Brast04G242600, Brast02G320800, Brast02G188600, Brast03G143300, Brast05G221500, Brast02G388700,
Brast02G220600, Brast01G258000, Brast04G080400, Brast09G243300, Brast08G243100, Brast05G243800, Brast05G168100, Brast06G021400, Brast03G006200, Brast05G131100, Brast08G079100, Brast01G414700, Brast02G301700, Brast04G110900, Brast05G281900, Brast09G016500, Brast06G177100, Brast04G283500, Brast01G069800, Brast02G176900, Brast03G206400, Brast03G228000, Brast01G117600, Brast06G032100, Brast02G333300,
Brast08G240500, Brast01G043600, Brast01G393100, Brast10G196700, Brast02G229700, Brast07G030800, Brast10G076900, Brast07G089900, Brast02G082800, Brast10G016400, Brast02G184000, Brast04G078800, Brast05G000900, Brast06G137800, Brast02G266900, Brast04G114400, Brast02G299000, Brast05G040500, Brast05G241700, Brast02G018100, Brast03G220900, Brast08G071000, Brast04G118800, Brast04G069000, Brast03G057800,
Brast07G002300, Brast04G059400, Brast10G186400, Brast04G310800, Brast08G134000, Brast04G239400, Brast01G367700, Brast10G008800, Brast08G180900, Brast10G181300, Brast05G205800, Brast10G034700, Brast03G301000, Brast02G246500, Brast03G250500, Brast08G057000, Brast04G023900, Brast04G064900, Brast02G115100, Brast09G172000, Brast09G076300, Brast08G034000, Brast05G244600, Brast05G177100, Brast08G137600,
Brast05G040400, Brast04G209100, Brast04G320900, Brast10G165000, Brast08G053500, Brast04G022800, Brast07G233800, Brast02G034700, Brast03G085400, Brast10G015000, Brast03G210100, Brast05G013700, Brast09G156400, Brast08G028000, Brast04G030200, Brast07G236400, Brast05G111800, Brast02G254900, Brast02G299500, Brast01G269100, Brast08G036200, Brast04G175300, Brast03G295700, Brast02G368900, Brast03G295800,
Brast09G005000, Brast03G305000, Brast01G014200, Brast04G326500, Brast04G294200, Brast04G085700, Brast01G105500, Brast01G156600, Brast10G008900, Brast01G190900, Brast06G035500, Brast02G371000, Brast05G185700, Brast01G248000, Brast01G081200, Brast01G005400, Brast01G049700, Brast09G138500, Brast06G182700, Brast07G206000, Brast08G004300, Brast02G001500, Brast06G034500, Brast01G013200, Brast03G053700,
Brast04G166500, Brast02G091000, Brast08G194600, Brast08G125300, Brast01G144300, Brast06G017500, Brast01G121800, Brast08G177100, Brast01G323500, Brast05G013100, Brast09G122900, Brast09G138600, Brast10G039400, Brast07G050100, Brast04G073500, Brast01G066900
